AGORA2 Campylobacter ureolyticus CIT007: Glycerophospholipid metabolism
Organism: Campylobacter ureolyticus CIT007
94 reactions and 9 genes.

1. S-adenosylhomocysteine nucleosidase, EC 3.2.2.9
   S-Adenosyl-L-homocysteine + H2O → Adenine + S-Ribosyl-L-homocysteine  (cytosol)

2. 14-methyl-hexa-decanoyl-ACP[acyl-carrier-protein] transferase, EC 2.3.1.180
   14-methyl-hexa-decanoyl-ACP + CoA ⇌ acyl carrier protein + fa12coa,Anteiso-C17:0 CoA Anteisoheptadecanoyl-CoA  (cytosol)
   Genes: Campylobacter_ureolyticus_CIT007__.RAST.CDS.503

3. 2-methylbutanoyl-CoA[acyl-carrier-protein] transferase, EC 2.3.1.180
   2-methylbutanoyl-CoA(4-) + acyl carrier protein ⇌ 2-methylbutanoyl-ACP,2-methylbutyryl-ACP + CoA  (cytosol)
   Genes: Campylobacter_ureolyticus_CIT007__.RAST.CDS.503

4. 12-methyl-tetra-decanoyl-ACP[acyl-carrier-protein] transferase, EC 2.3.1.180
   12-methyl-tetra-decanoyl-ACP + CoA ⇌ acyl carrier protein + fa4coa,Anteiso-C15:0 CoA Anteisopentadecanoyl-CoA  (cytosol)
   Genes: Campylobacter_ureolyticus_CIT007__.RAST.CDS.503

5. 2-methylpropionyl-CoA[acyl-carrier-protein] transferase, EC 2.3.1.180
   acyl carrier protein + isobutyryl-CoA(4-) ⇌ 2-methylpropionyl-ACP,isobutyryl-ACP + CoA  (cytosol)
   Genes: Campylobacter_ureolyticus_CIT007__.RAST.CDS.503

6. 14-methyl-pentadecanoyl-ACP[acyl-carrier-protein] transferase, EC 2.3.1.180
   14-methyl-pentadecanoyl-ACP + CoA ⇌ acyl carrier protein + fa6coa,Iso-C16:0 CoA Isohexadecanoyl-CoA  (cytosol)
   Genes: Campylobacter_ureolyticus_CIT007__.RAST.CDS.503

7. 15-methyl-hexa-decanoyl-ACP[acyl-carrier-protein] transferase, EC 2.3.1.180
   15-methyl-hexa-decanoyl-ACP + CoA ⇌ acyl carrier protein + fa11coa, Iso-C17:0 CoA Isoheptadecanoyl-CoA  (cytosol)
   Genes: Campylobacter_ureolyticus_CIT007__.RAST.CDS.503

8. 13-methyl-tetra-decanoyl-ACP[acyl-carrier-protein] transferase, EC 2.3.1.180
   13-methyl-tetra-decanoyl-ACP + CoA ⇌ acyl carrier protein + fa3coa,Iso-C15:0 CoA Isopentadecanoyl-CoA  (cytosol)
   Genes: Campylobacter_ureolyticus_CIT007__.RAST.CDS.503

9. 12-methyl-tridecanoyl-ACP[acyl-carrier-protein] transferase, EC 2.3.1.180
   12-methyl-tridecanoyl-ACP + CoA ⇌ acyl carrier protein + fa1coa,Iso-C14:0 CoA Isotetradecanoyl-CoA  (cytosol)
   Genes: Campylobacter_ureolyticus_CIT007__.RAST.CDS.503

10. 3-methylbutanoyl-CoA[acyl-carrier-protein] transferase, EC 2.3.1.180
   acyl carrier protein + Isovaleryl-CoA ⇌ 3-methylbutanoyl-ACP,isovaleryl-ACP + CoA  (cytosol)
   Genes: Campylobacter_ureolyticus_CIT007__.RAST.CDS.503

11. hexadecanoyl-ACP[acyl-carrier-protein] transferase, EC 2.3.1.180
   CoA + Palmitoyl-ACP (n-C16:0ACP) ⇌ acyl carrier protein + Palmitoyl-CoA (n-C16:0CoA)  (cytosol)
   Genes: Campylobacter_ureolyticus_CIT007__.RAST.CDS.503

12. stearyl-ACP[acyl-carrier-protein] transferase, EC 2.3.1.180
   CoA + Octadecanoyl-ACP (n-C18:0ACP) ⇌ acyl carrier protein + Stearoyl-CoA (n-C18:0CoA)  (cytosol)
   Genes: Campylobacter_ureolyticus_CIT007__.RAST.CDS.503

13. tetradecanoyl-ACP[acyl-carrier-protein] transferase, EC 2.3.1.180
   CoA + Myristoyl-ACP (n-C14:0ACP) ⇌ acyl carrier protein + Tetradecanoyl-CoA (n-C14:0CoA)  (cytosol)
   Genes: Campylobacter_ureolyticus_CIT007__.RAST.CDS.503

14. myristoyl-1-acylglycerol-3-phosphate O-acyltransferase, EC 2.3.1.51
   1-tetradecanoyl-sn-glycerol 3-phosphate + Tetradecanoyl-CoA (n-C14:0CoA) → CoA + 1,2-ditetradecanoyl-sn-glycerol 3-phosphate  (cytosol)
   Genes: Campylobacter_ureolyticus_CIT007__.RAST.CDS.28

15. CDP-diacylglycerol synthetase (n-C14:0), EC 2.7.7.41
   CTP + H+ + 1,2-ditetradecanoyl-sn-glycerol 3-phosphate → CDP-1,2-ditetradecanoylglycerol + Diphosphate  (cytosol)
   Genes: Campylobacter_ureolyticus_CIT007__.RAST.CDS.1047

16. Phosphatidylglycerol synthase (n-C14:0), EC 2.7.8.5
   CDP-1,2-ditetradecanoylglycerol + Glycerol 3-phosphate → CMP + H+ + Phosphatidylglycerophosphate (ditetradecanoyl, n-C14:0)  (cytosol)
   Genes: Campylobacter_ureolyticus_CIT007__.RAST.CDS.152

17. phosphatidylglycerol phosphate phosphatase (n-C14:0), EC 3.1.3.27
   H2O + Phosphatidylglycerophosphate (ditetradecanoyl, n-C14:0) → Phosphatidylglycerol (ditetradecanoyl, n-C14:0) + phosphate  (cytosol)
   Genes: Campylobacter_ureolyticus_CIT007__.RAST.CDS.516

18. stearoyl-1-acylglycerol-3-phosphate O-acyltransferase, EC 2.3.1.51
   1-octadecanoyl-sn-glycerol 3-phosphate + Stearoyl-CoA (n-C18:0CoA) → CoA + 1,2-dioctadecanoyl-sn-glycerol 3-phosphate  (cytosol)
   Genes: Campylobacter_ureolyticus_CIT007__.RAST.CDS.28

19. CDP-diacylglycerol synthetase (n-C18:0), EC 2.7.7.41
   CTP + H+ + 1,2-dioctadecanoyl-sn-glycerol 3-phosphate → CDP-1,2-dioctadecanoylglycerol + Diphosphate  (cytosol)
   Genes: Campylobacter_ureolyticus_CIT007__.RAST.CDS.1047

20. Phosphatidylglycerol synthase (n-C18:0), EC 2.7.8.5
   CDP-1,2-dioctadecanoylglycerol + Glycerol 3-phosphate → CMP + H+ + Phosphatidylglycerophosphate (dioctadecanoyl, n-C18:0)  (cytosol)
   Genes: Campylobacter_ureolyticus_CIT007__.RAST.CDS.152

21. phosphatidylglycerol phosphate phosphatase (n-C18:0), EC 3.1.3.27
   H2O + Phosphatidylglycerophosphate (dioctadecanoyl, n-C18:0) → Phosphatidylglycerol (dioctadecanoyl, n-C18:0) + phosphate  (cytosol)
   Genes: Campylobacter_ureolyticus_CIT007__.RAST.CDS.516

22. stearoyl-cardiolipin synthase, EC 2.7.8.-
   2 Phosphatidylglycerol (dioctadecanoyl, n-C18:0) ⇌ cardiolipin (tetraoctadecanoyl, n-C18:0) + Glycerol  (cytosol)

23. anteisoheptadecanoyl-cardiolipin synthase, EC 2.7.8.-
   2 Phosphatidylglycerol (14-methyl-hexadecanoyl, anteiso-C17) ⇌ cardiolipin (14-methyl-hexadecanoyl, anteiso-C17) + Glycerol  (cytosol)

24. isoheptadecanoyl-cardiolipin synthase, EC 2.7.8.-
   2 Phosphatidylglycerol (15-methyl-hexadecanoyl, iso-C17) ⇌ cardiolipin (15-methyl-hexadecanoyl, iso-C17) + Glycerol  (cytosol)

25. Glycerol Kinase, EC 2.7.1.30
   ATP + Glycerol → ADP + Glycerol 3-phosphate + H+  (cytosol)

26. glycerol-3-phosphate acyltransferase (C12:0), EC 2.3.1.15
   Dodecanoyl-ACP (n-C12:0ACP) + Glycerol 3-phosphate → 1-acyl-sn-glycerol 3-phosphate(2-) + acyl carrier protein  (cytosol)
   Genes: Campylobacter_ureolyticus_CIT007__.RAST.CDS.1305 and Campylobacter_ureolyticus_CIT007__.RAST.CDS.1053

27. 1-tetradecanoyl-sn-glycerol 3-phosphate O-acyltransferase (n-C12:0), EC 2.3.1.51
   1-acyl-sn-glycerol 3-phosphate(2-) + Dodecanoyl-ACP (n-C12:0ACP) → acyl carrier protein + 1,2-didodecanoyl-sn-glycerol 3-phosphate  (cytosol)
   Genes: Campylobacter_ureolyticus_CIT007__.RAST.CDS.28

28. CDP-diacylglycerol synthetase (n-C12:0), EC 2.7.7.41
   CTP + H+ + 1,2-didodecanoyl-sn-glycerol 3-phosphate → CDP-1,2-didodecanoylglycerol + Diphosphate  (cytosol)
   Genes: Campylobacter_ureolyticus_CIT007__.RAST.CDS.1047

29. Phosphatidylglycerol synthase (n-C12:0), EC 2.7.8.5
   CDP-1,2-didodecanoylglycerol + Glycerol 3-phosphate → CMP + H+ + Phosphatidylglycerophosphate (didodecanoyl, n-C12:0)  (cytosol)
   Genes: Campylobacter_ureolyticus_CIT007__.RAST.CDS.152

30. phosphatidylglycerol phosphate phosphatase (n-C14:0), EC 3.1.3.27
   H2O + Phosphatidylglycerophosphate (didodecanoyl, n-C12:0) → Phosphatidylglycerol (didodecanoyl, n-C12:0) + phosphate  (cytosol)
   Genes: Campylobacter_ureolyticus_CIT007__.RAST.CDS.516

31. glycerol-3-phosphate acyltransferase (C14:0), EC 2.3.1.15
   Glycerol 3-phosphate + Myristoyl-ACP (n-C14:0ACP) → 1-tetradecanoyl-sn-glycerol 3-phosphate + acyl carrier protein  (cytosol)
   Genes: Campylobacter_ureolyticus_CIT007__.RAST.CDS.1053 and Campylobacter_ureolyticus_CIT007__.RAST.CDS.1305

32. 1-tetradecanoyl-sn-glycerol 3-phosphate O-acyltransferase (n-C14:0), EC 2.3.1.51
   1-tetradecanoyl-sn-glycerol 3-phosphate + Myristoyl-ACP (n-C14:0ACP) → acyl carrier protein + 1,2-ditetradecanoyl-sn-glycerol 3-phosphate  (cytosol)
   Genes: Campylobacter_ureolyticus_CIT007__.RAST.CDS.28

33. glycerol-3-phosphate acyltransferase (C14:1), EC 2.3.1.15
   Glycerol 3-phosphate + cis-tetradec-7-enoyl-[acyl-carrier protein] (n-C14:1) → 1-tetradec-7-enoyl-sn-glycerol 3-phosphate + acyl carrier protein  (cytosol)
   Genes: Campylobacter_ureolyticus_CIT007__.RAST.CDS.1053 and Campylobacter_ureolyticus_CIT007__.RAST.CDS.1305

34. 1-tetradec-7-enoyl-sn-glycerol 3-phosphate O-acyltransferase (n-C14:1), EC 2.3.1.51
   1-tetradec-7-enoyl-sn-glycerol 3-phosphate + cis-tetradec-7-enoyl-[acyl-carrier protein] (n-C14:1) → acyl carrier protein + 1,2-ditetradec-7-enoyl-sn-glycerol 3-phosphate  (cytosol)
   Genes: Campylobacter_ureolyticus_CIT007__.RAST.CDS.28

35. CDP-diacylglycerol synthetase (n-C14:1), EC 2.7.7.41
   CTP + H+ + 1,2-ditetradec-7-enoyl-sn-glycerol 3-phosphate → CDP-1,2-ditetradec-7-enoylglycerol + Diphosphate  (cytosol)
   Genes: Campylobacter_ureolyticus_CIT007__.RAST.CDS.1047

36. Phosphatidylglycerol synthase (n-C14:1), EC 2.7.8.5
   CDP-1,2-ditetradec-7-enoylglycerol + Glycerol 3-phosphate → CMP + H+ + Phosphatidylglycerophosphate (ditetradec-7-enoyl, n-C14:1)  (cytosol)
   Genes: Campylobacter_ureolyticus_CIT007__.RAST.CDS.152

37. phosphatidylglycerol phosphate phosphatase (n-C14:1), EC 3.1.3.27
   H2O + Phosphatidylglycerophosphate (ditetradec-7-enoyl, n-C14:1) → Phosphatidylglycerol (ditetradec-7-enoyl, n-C14:1) + phosphate  (cytosol)
   Genes: Campylobacter_ureolyticus_CIT007__.RAST.CDS.516

38. glycerol-3-phosphate acyltransferase (C16:0), EC 2.3.1.15
   Glycerol 3-phosphate + Palmitoyl-ACP (n-C16:0ACP) → 1-hexadecanoyl-sn-glycerol 3-phosphate + acyl carrier protein  (cytosol)
   Genes: Campylobacter_ureolyticus_CIT007__.RAST.CDS.1053 and Campylobacter_ureolyticus_CIT007__.RAST.CDS.1305

39. palmitoyl-1-acylglycerol-3-phosphate O-acyltransferase, EC 2.3.1.51
   1-hexadecanoyl-sn-glycerol 3-phosphate + Palmitoyl-CoA (n-C16:0CoA) → CoA + 1,2-dihexadecanoyl-sn-glycerol 3-phosphate  (cytosol)
   Genes: Campylobacter_ureolyticus_CIT007__.RAST.CDS.28

40. CDP-diacylglycerol synthetase (n-C16:0), EC 2.7.7.41
   CTP + H+ + 1,2-dihexadecanoyl-sn-glycerol 3-phosphate → CDP-1,2-dihexadecanoylglycerol + Diphosphate  (cytosol)
   Genes: Campylobacter_ureolyticus_CIT007__.RAST.CDS.1047

41. Phosphatidylglycerol synthase (n-C16:0), EC 2.7.8.5
   CDP-1,2-dihexadecanoylglycerol + Glycerol 3-phosphate → CMP + H+ + Phosphatidylglycerophosphate (dihexadecanoyl, n-C16:0)  (cytosol)
   Genes: Campylobacter_ureolyticus_CIT007__.RAST.CDS.152

42. phosphatidylglycerol phosphate phosphatase (n-C16:0), EC 3.1.3.27
   H2O + Phosphatidylglycerophosphate (dihexadecanoyl, n-C16:0) → Phosphatidylglycerol (dihexadecanoyl, n-C16:0) + phosphate  (cytosol)
   Genes: Campylobacter_ureolyticus_CIT007__.RAST.CDS.516

43. 1-hexadecanoyl-sn-glycerol 3-phosphate O-acyltransferase (n-C16:0), EC 2.3.1.51
   1-hexadecanoyl-sn-glycerol 3-phosphate + Palmitoyl-ACP (n-C16:0ACP) → acyl carrier protein + 1,2-dihexadecanoyl-sn-glycerol 3-phosphate  (cytosol)
   Genes: Campylobacter_ureolyticus_CIT007__.RAST.CDS.28

44. glycerol-3-phosphate acyltransferase (C16:1), EC 2.3.1.15
   Glycerol 3-phosphate + cis-hexadec-9-enoyl-[acyl-carrier protein] (n-C16:1) → 1-hexadec-9-enoyl-sn-glycerol 3-phosphate + acyl carrier protein  (cytosol)
   Genes: Campylobacter_ureolyticus_CIT007__.RAST.CDS.1053 and Campylobacter_ureolyticus_CIT007__.RAST.CDS.1305

45. 1-hexadec-7-enoyl-sn-glycerol 3-phosphate O-acyltransferase (n-C16:1), EC 2.3.1.51
   1-hexadec-9-enoyl-sn-glycerol 3-phosphate + cis-hexadec-9-enoyl-[acyl-carrier protein] (n-C16:1) → acyl carrier protein + 1,2-dihexadec-9-enoyl-sn-glycerol 3-phosphate  (cytosol)
   Genes: Campylobacter_ureolyticus_CIT007__.RAST.CDS.28

46. CDP-diacylglycerol synthetase (n-C16:1), EC 2.7.7.41
   CTP + H+ + 1,2-dihexadec-9-enoyl-sn-glycerol 3-phosphate → CDP-1,2-dihexadec-9-enoylglycerol + Diphosphate  (cytosol)
   Genes: Campylobacter_ureolyticus_CIT007__.RAST.CDS.1047

47. Phosphatidylglycerol synthase (n-C16:1), EC 2.7.8.5
   CDP-1,2-dihexadec-9-enoylglycerol + Glycerol 3-phosphate → CMP + H+ + Phosphatidylglycerophosphate (dihexadec-9-enoyl, n-C16:1)  (cytosol)
   Genes: Campylobacter_ureolyticus_CIT007__.RAST.CDS.152

48. phosphatidylglycerol phosphate phosphatase (n-C16:1), EC 3.1.3.27
   H2O + Phosphatidylglycerophosphate (dihexadec-9-enoyl, n-C16:1) → Phosphatidylglycerol (dihexadec-9-enoyl, n-C16:1) + phosphate  (cytosol)
   Genes: Campylobacter_ureolyticus_CIT007__.RAST.CDS.516

49. glycerol-3-phosphate acyltransferase (C18:0), EC 2.3.1.15
   Glycerol 3-phosphate + Octadecanoyl-ACP (n-C18:0ACP) → 1-octadecanoyl-sn-glycerol 3-phosphate + acyl carrier protein  (cytosol)
   Genes: Campylobacter_ureolyticus_CIT007__.RAST.CDS.1053 and Campylobacter_ureolyticus_CIT007__.RAST.CDS.1305

50. 1-octadecanoyl-sn-glycerol 3-phosphate O-acyltransferase (n-C18:0), EC 2.3.1.51
   1-octadecanoyl-sn-glycerol 3-phosphate + Octadecanoyl-ACP (n-C18:0ACP) → acyl carrier protein + 1,2-dioctadecanoyl-sn-glycerol 3-phosphate  (cytosol)
   Genes: Campylobacter_ureolyticus_CIT007__.RAST.CDS.28

51. glycerol-3-phosphate acyltransferase (C18:1), EC 2.3.1.15
   Glycerol 3-phosphate + cis-octadec-11-enoyl-[acyl-carrier protein] (n-C18:1) → 1-octadec-11-enoyl-sn-glycerol 3-phosphate + acyl carrier protein  (cytosol)
   Genes: Campylobacter_ureolyticus_CIT007__.RAST.CDS.1305 and Campylobacter_ureolyticus_CIT007__.RAST.CDS.1053

52. 1-octadec-7-enoyl-sn-glycerol 3-phosphate O-acyltransferase (n-C18:1), EC 2.3.1.51
   1-octadec-11-enoyl-sn-glycerol 3-phosphate + cis-octadec-11-enoyl-[acyl-carrier protein] (n-C18:1) → acyl carrier protein + 1,2-dioctadec-11-enoyl-sn-glycerol 3-phosphate  (cytosol)
   Genes: Campylobacter_ureolyticus_CIT007__.RAST.CDS.28

53. CDP-diacylglycerol synthetase (n-C18:1), EC 2.7.7.41
   CTP + H+ + 1,2-dioctadec-11-enoyl-sn-glycerol 3-phosphate → CDP-1,2-dioctadec-11-enoylglycerol + Diphosphate  (cytosol)
   Genes: Campylobacter_ureolyticus_CIT007__.RAST.CDS.1047

54. Phosphatidylglycerol synthase (n-C18:1), EC 2.7.8.5
   CDP-1,2-dioctadec-11-enoylglycerol + Glycerol 3-phosphate → CMP + H+ + Phosphatidylglycerophosphate (dioctadec-11-enoyl, n-C18:1)  (cytosol)
   Genes: Campylobacter_ureolyticus_CIT007__.RAST.CDS.152

55. phosphatidylglycerol phosphate phosphatase (n-C18:1), EC 3.1.3.27
   H2O + Phosphatidylglycerophosphate (dioctadec-11-enoyl, n-C18:1) → Phosphatidylglycerol (dioctadec-11-enoyl, n-C18:1) + phosphate  (cytosol)
   Genes: Campylobacter_ureolyticus_CIT007__.RAST.CDS.516

56. anteisopentadecanoyl-glycerol-3-phosphate O-acyltransferase, EC 2.3.1.15
   fa4coa,Anteiso-C15:0 CoA Anteisopentadecanoyl-CoA + Glycerol 3-phosphate + H+ → 1-anteisopentadecanoyl-sn-glycerol 3-phosphate (12-methyl-tetradecanoyl, anteiso-C15) + CoA  (cytosol)
   Genes: Campylobacter_ureolyticus_CIT007__.RAST.CDS.1305 and Campylobacter_ureolyticus_CIT007__.RAST.CDS.1053

57. anteisopentadecanoyl-1-acylglycerol-3-phosphate O-acyltransferase, EC 2.3.1.51
   1-anteisopentadecanoyl-sn-glycerol 3-phosphate (12-methyl-tetradecanoyl, anteiso-C15) + fa4coa,Anteiso-C15:0 CoA Anteisopentadecanoyl-CoA → CoA + H+ + 1,2-dianteisopentadecanoyl-sn-glycerol 3-phosphate (12-methyl-tetradecanoyl, anteiso-C15)  (cytosol)
   Genes: Campylobacter_ureolyticus_CIT007__.RAST.CDS.28

58. anteisopentadecanoyl-phosphatidate cytidylyltransferase, EC 2.7.7.41
   CTP + H+ + 1,2-dianteisopentadecanoyl-sn-glycerol 3-phosphate (12-methyl-tetradecanoyl, anteiso-C15) → CDP-1,2-dianteisopentadecanoylglycerol (12-methyl-tetradecanoyl, anteiso-C15) + Diphosphate  (cytosol)
   Genes: Campylobacter_ureolyticus_CIT007__.RAST.CDS.1047

59. anteisopentadecanoyl-CDPdiacylglycerolsn-glycerol-3-phosphate 3-phosphatidyltransferase, EC 2.7.8.5
   CDP-1,2-dianteisopentadecanoylglycerol (12-methyl-tetradecanoyl, anteiso-C15) + Glycerol 3-phosphate → CMP + H+ + Phosphatidylglycerophosphate (12-methyl-tetradecanoyl, anteiso-C15)  (cytosol)
   Genes: Campylobacter_ureolyticus_CIT007__.RAST.CDS.152

60. anteisopentadecanoyl-Phosphatidylglycerophosphate phosphohydrolase, EC 3.1.3.27
   H2O + Phosphatidylglycerophosphate (12-methyl-tetradecanoyl, anteiso-C15) → Phosphatidylglycerol (12-methyl-tetradecanoyl, anteiso-C15) + phosphate  (cytosol)
   Genes: Campylobacter_ureolyticus_CIT007__.RAST.CDS.516

61. anteisoheptadecanoyl-glycerol-3-phosphate O-acyltransferase, EC 2.3.1.15
   fa12coa,Anteiso-C17:0 CoA Anteisoheptadecanoyl-CoA + Glycerol 3-phosphate → 1-anteisoheptadecanoyl-sn-glycerol 3-phosphate (14-methyl-hexadecanoyl, anteiso-C17) + CoA  (cytosol)
   Genes: Campylobacter_ureolyticus_CIT007__.RAST.CDS.1305 and Campylobacter_ureolyticus_CIT007__.RAST.CDS.1053

62. anteisoheptadecanoyl-1-acylglycerol-3-phosphate O-acyltransferase, EC 2.3.1.51
   1-anteisoheptadecanoyl-sn-glycerol 3-phosphate (14-methyl-hexadecanoyl, anteiso-C17) + fa12coa,Anteiso-C17:0 CoA Anteisoheptadecanoyl-CoA → CoA + 1,2-dianteisoheptadecanoyl-sn-glycerol 3-phosphate (14-methyl-hexadecanoyl, anteiso-C17)  (cytosol)
   Genes: Campylobacter_ureolyticus_CIT007__.RAST.CDS.28

63. anteisoheptadecanoyl-phosphatidate cytidylyltransferase, EC 2.7.7.41
   CTP + H+ + 1,2-dianteisoheptadecanoyl-sn-glycerol 3-phosphate (14-methyl-hexadecanoyl, anteiso-C17) → CDP-1,2-dianteisoheptadecanoylglycerol (14-methyl-hexadecanoyl, anteiso-C17) + Diphosphate  (cytosol)
   Genes: Campylobacter_ureolyticus_CIT007__.RAST.CDS.1047

64. anteisoheptadecanoyl-CDPdiacylglycerolsn-glycerol-3-phosphate 3-phosphatidyltransferase, EC 2.7.8.5
   CDP-1,2-dianteisoheptadecanoylglycerol (14-methyl-hexadecanoyl, anteiso-C17) + Glycerol 3-phosphate → CMP + H+ + Phosphatidylglycerophosphate (14-methyl-hexadecanoyl, anteiso-C17)  (cytosol)
   Genes: Campylobacter_ureolyticus_CIT007__.RAST.CDS.152

65. anteisoheptadecanoyl-Phosphatidylglycerophosphate phosphohydrolase, EC 3.1.3.27
   H2O + Phosphatidylglycerophosphate (14-methyl-hexadecanoyl, anteiso-C17) → Phosphatidylglycerol (14-methyl-hexadecanoyl, anteiso-C17) + phosphate  (cytosol)
   Genes: Campylobacter_ureolyticus_CIT007__.RAST.CDS.516

66. anteisoheptadecanoyl-CDPdiacylglycerol-serine O-phosphatidyltransferase, EC 2.7.8.8
   CDP-1,2-dianteisoheptadecanoylglycerol (14-methyl-hexadecanoyl, anteiso-C17) + L-serine → CMP + H+ + Phosphatidylserine (14-methyl-hexadecanoyl, anteiso-C17)  (cytosol)

67. anteisoheptadecanoyl-phosphatidylserine decarboxylase, EC 4.1.1.65
   H+ + Phosphatidylserine (14-methyl-hexadecanoyl, anteiso-C17) → CO2 + Phosphatidylethanolamine (14-methyl-hexadecanoyl, anteiso-C17)  (cytosol)

68. isotetradecanoyl-glycerol-3-phosphate O-acyltransferase, EC 2.3.1.15
   Glycerol 3-phosphate + H+ + fa1coa,Iso-C14:0 CoA Isotetradecanoyl-CoA → 1-isotetradecanoyl-sn-glycerol 3-phosphate (12-methyl-tridecanoyl, iso-C14) + CoA  (cytosol)
   Genes: Campylobacter_ureolyticus_CIT007__.RAST.CDS.1305 and Campylobacter_ureolyticus_CIT007__.RAST.CDS.1053

69. isotetradecanoyl-1-acylglycerol-3-phosphate O-acyltransferase, EC 2.3.1.51
   1-isotetradecanoyl-sn-glycerol 3-phosphate (12-methyl-tridecanoyl, iso-C14) + fa1coa,Iso-C14:0 CoA Isotetradecanoyl-CoA → CoA + H+ + 1,2-diisotetradecanoyl-sn-glycerol 3-phosphate (12-methyl-tridecanoyl, iso-C14)  (cytosol)
   Genes: Campylobacter_ureolyticus_CIT007__.RAST.CDS.28

70. isotetradecanoyl-phosphatidate cytidylyltransferase, EC 2.7.7.41
   CTP + H+ + 1,2-diisotetradecanoyl-sn-glycerol 3-phosphate (12-methyl-tridecanoyl, iso-C14) → CDP-1,2-diisotetradecanoylglycerol (12-methyl-tridecanoyl, iso-C14) + Diphosphate  (cytosol)
   Genes: Campylobacter_ureolyticus_CIT007__.RAST.CDS.1047

71. isotetradecanoyl-CDPdiacylglycerolsn-glycerol-3-phosphate 3-phosphatidyltransferase, EC 2.7.8.5
   CDP-1,2-diisotetradecanoylglycerol (12-methyl-tridecanoyl, iso-C14) + Glycerol 3-phosphate → CMP + H+ + Phosphatidylglycerophosphate (12-methyltridecanoyl, iso-C14)  (cytosol)
   Genes: Campylobacter_ureolyticus_CIT007__.RAST.CDS.152

72. isotetradecanoyl-Phosphatidylglycerophosphate phosphohydrolase, EC 3.1.3.27
   H2O + Phosphatidylglycerophosphate (12-methyltridecanoyl, iso-C14) → Phosphatidylglycerol (12-methyltridecanoyl, iso-C14) + phosphate  (cytosol)
   Genes: Campylobacter_ureolyticus_CIT007__.RAST.CDS.516

73. isopentadecanoyl-glycerol-3-phosphate O-acyltransferase, EC 2.3.1.15
   Glycerol 3-phosphate + H+ + fa3coa,Iso-C15:0 CoA Isopentadecanoyl-CoA → 1-isopentadecanoyl-sn-glycerol 3-phosphate (13-methyl-tetradecanoyl, iso-C15) + CoA  (cytosol)
   Genes: Campylobacter_ureolyticus_CIT007__.RAST.CDS.1305 and Campylobacter_ureolyticus_CIT007__.RAST.CDS.1053

74. isopentadecanoyl-1-acylglycerol-3-phosphate O-acyltransferase, EC 2.3.1.51
   1-isopentadecanoyl-sn-glycerol 3-phosphate (13-methyl-tetradecanoyl, iso-C15) + fa3coa,Iso-C15:0 CoA Isopentadecanoyl-CoA → CoA + H+ + 1,2-diisopentadecanoyl-sn-glycerol 3-phosphate (13-methyl-tetradecanoyl, iso-C15)  (cytosol)
   Genes: Campylobacter_ureolyticus_CIT007__.RAST.CDS.28

75. isopentadecanoyl-phosphatidate cytidylyltransferase, EC 2.7.7.41
   CTP + H+ + 1,2-diisopentadecanoyl-sn-glycerol 3-phosphate (13-methyl-tetradecanoyl, iso-C15) → CDP-1,2-diisopentadecanoylglycerol (13-methyl-tetradecanoyl, iso-C15) + Diphosphate  (cytosol)
   Genes: Campylobacter_ureolyticus_CIT007__.RAST.CDS.1047

76. isopentadecanoyl-CDPdiacylglycerolsn-glycerol-3-phosphate 3-phosphatidyltransferase, EC 2.7.8.5
   CDP-1,2-diisopentadecanoylglycerol (13-methyl-tetradecanoyl, iso-C15) + Glycerol 3-phosphate → CMP + H+ + Phosphatidylglycerophosphate (13-methyltetradecanoyl, iso-C15)  (cytosol)
   Genes: Campylobacter_ureolyticus_CIT007__.RAST.CDS.152

77. isopentadecanoyl-Phosphatidylglycerophosphate phosphohydrolase, EC 3.1.3.27
   H2O + Phosphatidylglycerophosphate (13-methyltetradecanoyl, iso-C15) → Phosphatidylglycerol (13-methyltetradecanoyl, iso-C15) + phosphate  (cytosol)
   Genes: Campylobacter_ureolyticus_CIT007__.RAST.CDS.516

78. isohexadecanoyl-glycerol-3-phosphate O-acyltransferase, EC 2.3.1.15
   Glycerol 3-phosphate + H+ + fa6coa,Iso-C16:0 CoA Isohexadecanoyl-CoA → 1-isohexadecanoyl-sn-glycerol 3-phosphate (14-methyl-pentadecanoyl, iso-C16) + CoA  (cytosol)
   Genes: Campylobacter_ureolyticus_CIT007__.RAST.CDS.1305 and Campylobacter_ureolyticus_CIT007__.RAST.CDS.1053

79. isohexadecanoyl-1-acylglycerol-3-phosphate O-acyltransferase, EC 2.3.1.51
   1-isohexadecanoyl-sn-glycerol 3-phosphate (14-methyl-pentadecanoyl, iso-C16) + fa6coa,Iso-C16:0 CoA Isohexadecanoyl-CoA → CoA + H+ + 1,2-diisohexadecanoyl-sn-glycerol 3-phosphate (14-methyl-pentadecanoyl, iso-C16)  (cytosol)
   Genes: Campylobacter_ureolyticus_CIT007__.RAST.CDS.28

80. isohexadecanoyl-phosphatidate cytidylyltransferase, EC 2.7.7.41
   CTP + H+ + 1,2-diisohexadecanoyl-sn-glycerol 3-phosphate (14-methyl-pentadecanoyl, iso-C16) → CDP-1,2-diisohexadecanoylglycerol (14-methyl-pentadecanoyl, iso-C16) + Diphosphate  (cytosol)
   Genes: Campylobacter_ureolyticus_CIT007__.RAST.CDS.1047

81. isohexadecanoyl-CDPdiacylglycerolsn-glycerol-3-phosphate 3-phosphatidyltransferase, EC 2.7.8.5
   CDP-1,2-diisohexadecanoylglycerol (14-methyl-pentadecanoyl, iso-C16) + Glycerol 3-phosphate → CMP + H+ + Phosphatidylglycerophosphate (14-methylpentadecanoyl, iso-C16)  (cytosol)
   Genes: Campylobacter_ureolyticus_CIT007__.RAST.CDS.152

82. isohexadecanoyl-Phosphatidylglycerophosphate phosphohydrolase, EC 3.1.3.27
   H2O + Phosphatidylglycerophosphate (14-methylpentadecanoyl, iso-C16) → Phosphatidylglycerol (14-methylpentadecanoyl, iso-C16) + phosphate  (cytosol)
   Genes: Campylobacter_ureolyticus_CIT007__.RAST.CDS.516

83. isoheptadecanoyl-glycerol-3-phosphate O-acyltransferase, EC 2.3.1.15
   Glycerol 3-phosphate + fa11coa, Iso-C17:0 CoA Isoheptadecanoyl-CoA → 1-isoheptadecanoyl-sn-glycerol 3-phosphate (15-methyl-hexadecanoyl, iso-C17) + CoA  (cytosol)
   Genes: Campylobacter_ureolyticus_CIT007__.RAST.CDS.1053 and Campylobacter_ureolyticus_CIT007__.RAST.CDS.1305

84. isoheptadecanoyl-1-acylglycerol-3-phosphate O-acyltransferase, EC 2.3.1.51
   1-isoheptadecanoyl-sn-glycerol 3-phosphate (15-methyl-hexadecanoyl, iso-C17) + fa11coa, Iso-C17:0 CoA Isoheptadecanoyl-CoA → CoA + 1,2-diisoheptadecanoyl-sn-glycerol 3-phosphate (15-methyl-hexadecanoyl, iso-C17)  (cytosol)
   Genes: Campylobacter_ureolyticus_CIT007__.RAST.CDS.28

85. isoheptadecanoyl-phosphatidate cytidylyltransferase, EC 2.7.7.41
   CTP + H+ + 1,2-diisoheptadecanoyl-sn-glycerol 3-phosphate (15-methyl-hexadecanoyl, iso-C17) → CDP-1,2-diisoheptadecanoylglycerol (15-methyl-hexadecanoyl, iso-C17) + Diphosphate  (cytosol)
   Genes: Campylobacter_ureolyticus_CIT007__.RAST.CDS.1047

86. isoheptadecanoyl-CDPdiacylglycerolsn-glycerol-3-phosphate 3-phosphatidyltransferase, EC 2.7.8.5
   CDP-1,2-diisoheptadecanoylglycerol (15-methyl-hexadecanoyl, iso-C17) + Glycerol 3-phosphate → CMP + H+ + Phosphatidylglycerophosphate (15-methyl-hexadecanoyl, iso-C17)  (cytosol)
   Genes: Campylobacter_ureolyticus_CIT007__.RAST.CDS.152

87. isoheptadecanoyl-Phosphatidylglycerophosphate phosphohydrolase, EC 3.1.3.27
   H2O + Phosphatidylglycerophosphate (15-methyl-hexadecanoyl, iso-C17) → Phosphatidylglycerol (15-methyl-hexadecanoyl, iso-C17) + phosphate  (cytosol)
   Genes: Campylobacter_ureolyticus_CIT007__.RAST.CDS.516

88. isoheptadecanoyl-CDPdiacylglycerol-serine O-phosphatidyltransferase, EC 2.7.8.8
   CDP-1,2-diisoheptadecanoylglycerol (15-methyl-hexadecanoyl, iso-C17) + L-serine → CMP + H+ + Phosphatidylserine (15-methyl-hexadecanoyl, iso-C17)  (cytosol)

89. isoheptadecanoyl-phosphatidylserine decarboxylase, EC 4.1.1.65
   H+ + Phosphatidylserine (15-methyl-hexadecanoyl, iso-C17) → CO2 + Phosphatidylethanolamine (15-methyl-hexadecanoyl, iso-C17)  (cytosol)

90. Glycerol-3-Phosphate Dehydrogenase (NAD), EC 1.1.1.94
   Glycerol 3-phosphate + NAD+ ⇌ Dihydroxyacetone phosphate + H+ + NADH  (cytosol)
   Genes: Campylobacter_ureolyticus_CIT007__.RAST.CDS.1256

91. Alkaline Phosphatase, EC 3.1.3.1
   Dihydroxyacetone phosphate + H2O → glycerone + phosphate  (cytosol)
   Genes: Campylobacter_ureolyticus_CIT007__.RAST.CDS.584

92. glycerol-3-phosphate dehydrogenase (NADP), EC 1.1.1.94
   Glycerol 3-phosphate + NADP+ → Dihydroxyacetone phosphate + H+ + NADPH  (cytosol)
   Genes: Campylobacter_ureolyticus_CIT007__.RAST.CDS.1256

93. Phosphatidylserine syntase (n-C18:0), EC 2.7.8.8
   CDP-1,2-dioctadecanoylglycerol + L-serine → CMP + H+ + phosphatidylserine (dioctadecanoyl, n-C18:0)  (cytosol)

94. Phosphatidylserine decarboxylase (n-C18:0), EC 4.1.1.65
   H+ + phosphatidylserine (dioctadecanoyl, n-C18:0) → CO2 + phosphatidylethanolamine (dioctadecanoyl, n-C18:0)  (cytosol)

Genes: Campylobacter_ureolyticus_CIT007__.RAST.CDS.503, Campylobacter_ureolyticus_CIT007__.RAST.CDS.28, Campylobacter_ureolyticus_CIT007__.RAST.CDS.584, Campylobacter_ureolyticus_CIT007__.RAST.CDS.1047, Campylobacter_ureolyticus_CIT007__.RAST.CDS.1305, Campylobacter_ureolyticus_CIT007__.RAST.CDS.1053, Campylobacter_ureolyticus_CIT007__.RAST.CDS.1256, Campylobacter_ureolyticus_CIT007__.RAST.CDS.516, Campylobacter_ureolyticus_CIT007__.RAST.CDS.152